RNA degradation - Streptomyces rochei
KEGG pathway srj03018
Organism: Streptomyces rochei (Prokaryotes > Bacteria > Actinomycetota > Streptomyces)
Derived from the reference map by orthology, which does not show that the pathway is active here.
Class: Genetic Information Processing > Folding, sorting and degradation

## Genes
SRO_3948: RNA degradosome polyphosphate kinase [K00937; EC 2.7.4.1]
SRO_2112: polynucleotide phosphorylase [K00962; EC 2.7.7.8]
SRO_3693: CCA tRNA nucleotidyltransferase [K00970; EC 2.7.7.19]
SRO_4381: phosphopyruvate hydratase [K01689; EC 4.2.1.11]
SRO_2480: transcription termination factor Rho [K03628]
SRO_6570: transcription termination factor Rho [K03628]
SRO_2016: RecQ family ATP-dependent DNA helicase [K03654; EC 5.6.2.4]
SRO_3133: DNA helicase RecQ [K03654; EC 5.6.2.4]
SRO_3497: molecular chaperone DnaK [K04043]
SRO_6302: molecular chaperone DnaK [K04043]
SRO_6621: molecular chaperone DnaK [K04043]
SRO_2988: chaperonin GroEL [K04077; EC 5.6.1.7]
SRO_4073: chaperonin GroEL [K04077; EC 5.6.1.7]
SRO_4862: hypothetical protein [K08300; EC 3.1.26.12]
SRO_2104: ribonuclease J [K12574; EC 3.1.-.-]
SRO_6372: ribonuclease J [K12574; EC 3.1.-.-]
